Organism: Lawsonibacter hominis. Proteins placed by automatic annotation (unreviewed entries).

Member: phosphatidylglycerol--prolipoprotein diacylglyceryl transferase (EC 2.5.1.145). Genes: lgt (H8S57_09230, A0A8J6JFW0)
  L-cysteinyl-[prolipoprotein] + a 1,2-diacyl-sn-glycero-3-phospho-(1'-sn-glycerol) = an S-1,2-diacyl-sn-glyceryl-L-cysteinyl-[prolipoprotein] + sn-glycerol 1-phosphate + H(+) [RHEA:56712]

Pathway: lipoprotein biosynthesis (diacylglyceryl transfer) (protein modification) in Lawsonibacter hominis.
